A KEGG organism pathway
Organism: Candidatus Thioglobus sp. NP1 (Prokaryotes > Bacteria > other Gammaproteobacteria > Thioglobus)
Projected from a reference pathway through KEGG orthologs, so not all of it need apply to this organism.

Genes:
- CRN91_03855: peptidylprolyl isomerase [K03767; EC 5.2.1.8]

The pathway described above: Viral life cycle - HIV-1 - Candidatus Thioglobus sp. NP1
KEGG pathway thin03250
Class: Genetic Information Processing > Information processing in viruses
